Creation of C4 and C2 activators

Organism: Bos taurus
Source: Reactome R-BTA-166786

Inferred computationally, by protein orthology, from the curated human pathway; names of forms and residue numbers follow that pathway's proteins.

References, PMID: 70787, 11044372, 6906228, 15199963, 12396008, 10679061

Parent pathway: Initial triggering of complement
Child pathways:
- Lectin pathway of complement activation
- Classical antibody-mediated complement activation

Genes (sub-pathways included) (16): A0A3B0IZF8, A0A3Q1LKV0, A0A3Q1LPG0, A0A3Q1M3L6, C1QA, C1QB, C1R, C1S, COLEC10, COLEC11, CRP, FCN1, G3N0V0, MASP1, MASP2, MBL2